MapMan bin: Cell cycle organisation > DNA replication > preinitiation > origin recognition complex > component ORC5
Species: Actinidia chinensis
Database: MapMan bin assignment (PLAZA 5.0)
Identifier: 13.2.1.1.5
Parent bin: Cell cycle organisation > DNA replication > preinitiation > origin recognition complex

Genes assigned to this bin (2):
- Actinidia10039
- Actinidia20895
